Organism: Gordonia oryzae. Proteins placed by automatic annotation (unreviewed entries).

Sub-pathway: 1-deoxy-D-xylulose 5-phosphate from D-glyceraldehyde 3-phosphate and pyruvate
Step 1 of 1: 1-deoxy-D-xylulose-5-phosphate synthase (EC 2.2.1.7). Genes: dxs (EF294_00420, A0A3N4H007)
  D-glyceraldehyde 3-phosphate + pyruvate + H(+) = 1-deoxy-D-xylulose 5-phosphate + CO2 [RHEA:12605]

Pathway: 1-deoxy-D-xylulose 5-phosphate biosynthesis (metabolic intermediate biosynthesis) in Gordonia oryzae.
